Prostaglandin biosynthesis in Sphaeramia orbicularis

Class: Lipid metabolism. Proteins placed by automatic annotation (unreviewed entries).

Member: prostaglandin-E synthase (EC 5.3.99.3). Genes: ptgesl (A0A672Z5M7)
  prostaglandin H2 = prostaglandin E2 [RHEA:12893]
  prostaglandin H2 = (12S)-hydroxy-(5Z,8E,10E)-heptadecatrienoate + malonaldehyde [RHEA:48644]
Member. Genes: ptgs2b (A0A672ZA70)
  (9Z,12Z)-octadecadienoate + AH2 + O2 = (9R)-hydroxy-(10E,12Z)-octadecadienoate + A + H2O [RHEA:75447]
  (9Z,12Z)-octadecadienoate + AH2 + O2 = (13S)-hydroxy-(9Z,11E)-octadecadienoate + A + H2O [RHEA:75451]
  (9Z,12Z)-octadecadienoate + AH2 + O2 = (13R)-hydroxy-(9Z,11E)-octadecadienoate + A + H2O [RHEA:75455]
  (9Z,12Z)-octadecadienoate + AH2 + O2 = (9S)-hydroxy-(10E,12Z)-octadecadienoate + A + H2O [RHEA:75459]
Member. Genes: ptgs2b (A0A672Z8R2), ptgs1 (A0A673C842)
  (9Z,12Z)-octadecadienoate + AH2 + O2 = (9R)-hydroxy-(10E,12Z)-octadecadienoate + A + H2O [RHEA:75447]
  (9Z,12Z)-octadecadienoate + AH2 + O2 = (9S)-hydroxy-(10E,12Z)-octadecadienoate + A + H2O [RHEA:75459]
  (9Z,12Z)-octadecadienoate + AH2 + O2 = (13S)-hydroxy-(9Z,11E)-octadecadienoate + A + H2O [RHEA:75451]
  (9Z,12Z)-octadecadienoate + AH2 + O2 = (13R)-hydroxy-(9Z,11E)-octadecadienoate + A + H2O [RHEA:75455]
Member. Genes: ptgs2b (A0A672Z9D8), ptgs1 (A0A673CCF8)
  (9Z,12Z)-octadecadienoate + AH2 + O2 = (13S)-hydroxy-(9Z,11E)-octadecadienoate + A + H2O [RHEA:75451]
  (9Z,12Z)-octadecadienoate + AH2 + O2 = (13R)-hydroxy-(9Z,11E)-octadecadienoate + A + H2O [RHEA:75455]
  (9Z,12Z)-octadecadienoate + AH2 + O2 = (9R)-hydroxy-(10E,12Z)-octadecadienoate + A + H2O [RHEA:75447]
  (9Z,12Z)-octadecadienoate + AH2 + O2 = (9S)-hydroxy-(10E,12Z)-octadecadienoate + A + H2O [RHEA:75459]
Member. Genes: pdcl (A0A672YLW2), ptgs2b (A0A672ZBK7), ptgs1 (A0A673C858)
  (9Z,12Z)-octadecadienoate + AH2 + O2 = (13S)-hydroxy-(9Z,11E)-octadecadienoate + A + H2O [RHEA:75451]
  (9Z,12Z)-octadecadienoate + AH2 + O2 = (13R)-hydroxy-(9Z,11E)-octadecadienoate + A + H2O [RHEA:75455]
  (9Z,12Z)-octadecadienoate + AH2 + O2 = (9S)-hydroxy-(10E,12Z)-octadecadienoate + A + H2O [RHEA:75459]
  (9Z,12Z)-octadecadienoate + AH2 + O2 = (9R)-hydroxy-(10E,12Z)-octadecadienoate + A + H2O [RHEA:75447]
Member. Genes: pdcl (A0A672YLK7), ptgs2b (A0A672ZCV8)
  (9Z,12Z)-octadecadienoate + AH2 + O2 = (9S)-hydroxy-(10E,12Z)-octadecadienoate + A + H2O [RHEA:75459]
  (9Z,12Z)-octadecadienoate + AH2 + O2 = (9R)-hydroxy-(10E,12Z)-octadecadienoate + A + H2O [RHEA:75447]
  (9Z,12Z)-octadecadienoate + AH2 + O2 = (13S)-hydroxy-(9Z,11E)-octadecadienoate + A + H2O [RHEA:75451]
  (9Z,12Z)-octadecadienoate + AH2 + O2 = (13R)-hydroxy-(9Z,11E)-octadecadienoate + A + H2O [RHEA:75455]
Member. Genes: pdcl (A0A672YLM5), ptgs1 (A0A673CI40)
  (9Z,12Z)-octadecadienoate + AH2 + O2 = (9S)-hydroxy-(10E,12Z)-octadecadienoate + A + H2O [RHEA:75459]
  (9Z,12Z)-octadecadienoate + AH2 + O2 = (13S)-hydroxy-(9Z,11E)-octadecadienoate + A + H2O [RHEA:75451]
  (9Z,12Z)-octadecadienoate + AH2 + O2 = (13R)-hydroxy-(9Z,11E)-octadecadienoate + A + H2O [RHEA:75455]
  (9Z,12Z)-octadecadienoate + AH2 + O2 = (9R)-hydroxy-(10E,12Z)-octadecadienoate + A + H2O [RHEA:75447]
Other members. Genes: pdcl (A0A672YLM2), ptgs1 (A0A673CEP7)
